Thyroid hormone biosynthesis in Anser cygnoides

Class: Hormone biosynthesis. Proteins placed by automatic annotation (unreviewed entries).

Member: NAD(P)H oxidase (H2O2-forming) (EC 1.6.3.1). Genes: DUOX2 (A0A8B9E9F3)
  NADPH + O2 + H(+) = H2O2 + NADP(+) [RHEA:11260]
  NADH + O2 + H(+) = H2O2 + NAD(+) [RHEA:11264]
Member: iodide peroxidase (EC 1.11.1.8). Genes: ENSACDG00005014352.1 (A0A8B9ED45)
  [thyroglobulin]-3-iodo-L-tyrosine + [thyroglobulin]-3,5-diiodo-L-tyrosine + H2O2 = [thyroglobulin]-3,3',5-triiodo-L-thyronine + [thyroglobulin]-dehydroalanine + 2 H2O [RHEA:48968]
  [thyroglobulin]-L-tyrosine + iodide + H2O2 + H(+) = [thyroglobulin]-3-iodo-L-tyrosine + 2 H2O [RHEA:48956]
  2 iodide + H2O2 + 2 H(+) = diiodine + 2 H2O [RHEA:23336]
  2 [thyroglobulin]-3,5-diiodo-L-tyrosine + H2O2 = [thyroglobulin]-L-thyroxine + [thyroglobulin]-dehydroalanine + 2 H2O [RHEA:48964]
  [thyroglobulin]-3-iodo-L-tyrosine + iodide + H2O2 + H(+) = [thyroglobulin]-3,5-diiodo-L-tyrosine + 2 H2O [RHEA:48960]
